LPS core biosynthesis in Burkholderia singularis

Class: Bacterial outer membrane biogenesis. Proteins placed by automatic annotation (unreviewed entries).

Member: lipid IVA 3-deoxy-D-manno-octulosonic acid transferase (EC 2.4.99.12). Genes: WS67_01655 (A0A103DX09)
  lipid IVA (E. coli) + CMP-3-deoxy-beta-D-manno-octulosonate = alpha-Kdo-(2->6)-lipid IVA (E. coli) + CMP + H(+) [RHEA:28066]
